Cyp2c65
Organism: Mus musculus (translated from human by orthology)
Identifier: Q148B1

Regulation collected from pathway and interaction resources:
Hnf4a (Hepatocyte nuclear factor 4-alpha) acts on Cyp2c65 [SPIKE; PMID 16540586]
Vdr (Vitamin D3 receptor) activates Cyp2c65 [SPIKE; PMID 11991950]
Signalling regulators without a cited paper, each inhibits Cyp2c65: Cyp2b10, Cyp2b19, Cyp2b23, Cyp2d22, Cyp2d40 [Wang]
Signalling regulators without a cited paper, each activates Cyp2c65: Foxa1 [Wang]
Nr1i2 (Nuclear receptor subfamily 1 group I member 2) induces transcription of Cyp2c65 [ARACNe-GTEx, ExTRI, GEREDB, HTRI, HTRIdb, NTNU.Curated, TRRUST, DoRothEA confidence D; PMID 12869636, 14600250, 15919766, 16749864, 16936065, 18096673, 19702536, 20086032, 20167002, 20371638, 21292004, 24960263]
Nr1i3 (Nuclear receptor subfamily 1 group I member 3) induces transcription of Cyp2c65 [ExTRI, GEREDB, HTRI, HTRIdb, NTNU.Curated, TRRUST, DoRothEA confidence D; PMID 11679585, 12181452, 12869636, 15919766, 16749864, 18552123, 19702536, 20167002, 20371638, 24960263]
Hnf4a (Hepatocyte nuclear factor 4-alpha) induces transcription of Cyp2c65 [ARACNe-GTEx, DoRothEA-A, ExTRI, GEREDB, HTRI, HTRIdb, JASPAR, NTNU.Curated, PAZAR, TRRUST, DoRothEA confidence A; PMID 15919766, 16540586, 16882880, 18552123, 20086032, 21292004, 24960263, 7794915]
Nr3c1 (Glucocorticoid receptor) induces transcription of Cyp2c65 [ExTRI, NTNU.Curated; PMID 11679585, 12869636, 17572486, 19702536, 24960263]
Esr1 (Estrogen receptor) inhibits (majority of sources) or activates Cyp2c65 [DoRothEA-A, ExTRI, HTRI, HTRIdb, NTNU.Curated, TRRUST, DoRothEA confidence A; PMID 20675569, 21493749, 24960263]
Gata2 (Endothelial transcription factor GATA-2) induces transcription of Cyp2c65 [ExTRI, GEREDB, NTNU.Curated, Pavlidis2021; PMID 19995889, 20206639]
Gata4 (Transcription factor GATA-4) induces transcription of Cyp2c65 [ExTRI, GEREDB, NTNU.Curated, Pavlidis2021; PMID 19995889, 20206639]
Ppara (Peroxisome proliferator-activated receptor alpha) represses transcription of Cyp2c65 [ExTRI, GEREDB, NTNU.Curated, TRRUST, DoRothEA confidence D; PMID 17405874, 20178979]
Cebpa (CCAAT/enhancer-binding protein alpha) induces transcription of Cyp2c65 [ARACNe-GTEx, ExTRI, NTNU.Curated, PAZAR, DoRothEA confidence D; PMID 19702536]
Ncoa6 induces transcription of Cyp2c65 [TRRUST; PMID 21292004]
Ppargc1a (Peroxisome proliferator-activated receptor gamma coactivator 1-alpha) induces transcription of Cyp2c65 [TRRUST; PMID 16882880]
Rorc induces transcription of Cyp2c65 [ExTRI, NTNU.Curated; PMID 19164466]
Transcription factors without a cited paper, each regulates transcription of Cyp2c65: Foxa3 [HOCOMOCO, TFe, DoRothEA confidence A]
Binding partners, no direction known: Por [BioGRID, HINT, HPRD; PMID 19448135, 15680923, 9398194]